xyloglucan biosynthesis

Organism: Oryza meridionalis
Source: OmeridionalisCyc enzyme list, placed on PMN pathways by enzyme name (computationally predicted pathway/genome database)

Steps:
1. UDP-α-D-glucose + a 1,4-β-D-glucan => a 1,4-β-D-glucan + UDP (EC 2.4.1.168; RXN-12419)
   no enzyme is linked to this step in the database
2. a 1,4-β-D-glucan + UDP-α-D-xylose => a GXGG xylogulcan + UDP (EC 2.4.2.39; RXN-9461)
   enzyme: xyloglucan 6-xylosyltransferase, encoded by OMERI05G20120, OMERI11G13100, OMERI03G12910, OMERI03G13310, OMERI03G13340, OMERI07G00990, OMERI02G18920, OMERI03G32850, OMERI03G33520, OMERI01G29210, OMERI04G06700
3. a GXGG xylogulcan + 2 UDP-α-D-xylose => an XXXG xylogulcan + 2 UDP + 2 H+ (EC 2.4.2.39; RXN-12415)
   enzyme: xyloglucan 6-xylosyltransferase, encoded by OMERI05G20120, OMERI11G13100, OMERI03G12910, OMERI03G13310, OMERI03G13340, OMERI07G00990, OMERI02G18920, OMERI03G32850, OMERI03G33520, OMERI01G29210, OMERI04G06700
4. UDP-α-D-galactose + an XXXG xylogulcan => an XXLG xylogulcan + UDP (RXN-9462)
   enzyme: xyloglucan galactosyltransferase, encoded by OMERI03G03420, OMERI03G03450, OMERI12G04140, OMERI12G11500, OMERI06G15230, OMERI07G00100, OMERI07G15320, OMERI04G19740, OMERI10G09310, OMERI10G09330, OMERI10G09340, OMERI10G14530
5. UDP-α-D-galactose + an XXLG xylogulcan => an XLLG xylogulcan + UDP (RXN-12418)
   no enzyme is linked to this step in the database
6. GDP-β-L-fucose + an XLLG xylogulcan => an XLFG xylogulcan + GDP + H+ (EC 2.4.1; RXN-9463)
   no enzyme is linked to this step in the database

Genes (23): OMERI05G20120, OMERI11G13100, OMERI03G12910, OMERI03G13310, OMERI03G13340, OMERI07G00990, OMERI02G18920, OMERI03G32850, OMERI03G33520, OMERI01G29210, OMERI04G06700, OMERI03G03420, OMERI03G03450, OMERI12G04140, OMERI12G11500, OMERI06G15230, OMERI07G00100, OMERI07G15320, OMERI04G19740, OMERI10G09310, OMERI10G09330, OMERI10G09340, OMERI10G14530

Identifier: PWY-5936
Pathway class: Polysaccharide Biosynthesis
Evidence in the reference record: experimental
References: PMID 17011813, 12837954, 12032363

Summary (from the reference record of this pathway):
General Background Xyloglucan is the major component of the hemicellulose in cell walls of dicotyledon type I and non-graminaceous monocotyledons plants. It also exists in some seeds of trees growing in the tropical zone. Xyloglucan interacts with cellulose microfibrils via hydrogen bonds to form a structural network that is assumed to play a key role in cell wall integrity. Cross-linking between the xyloglucan chains is a major factor in the stability of the resulting three-dimensional matrix. Xyloglucan has a backbone of β-1,4-linked glucose residues, most of which are substituted in C-6 by α-D-xylosyl residues [PMID 8252539]. Some of the xylosyl residues are further substituted by (1,2)-β-D-galactosyl residues, and some of the galactosyl residues are capped by (1,2)-α-L-fucose [PMID 12837954, 17011813]. A common terminology uses G for basic non-substituted glucosyl units within a xylosylglycan, X for glucose residues substituted by α-D-xylose, L for glucose residues substituted by α-D-xylose and β-D-galactose, and F for glucose residues substituted by α-D-xylose, β-D-galactose and α-L-fucose. Fucosyl residues are typically absent from seed xyloglucans but present on the xyloglucans in the vegatative portions of the same plant. Most xylosylglucans consist of repeating heptasaccharide XXXG units. The average molecular weight of xyloglucan is more than 50 000. About This Pathway The biosynthesis of xyloglucan is still not well understood. It is well established that xyloglucan is assembled within Golgi stacks and transported in Golgi-derived vesicles to the cell wall. The glucan synthase that is involved in xyloglucan synthesis is likely encoded by AT3G28180 gene, characterized from Nasturtium and Arabidopsis [PMID 17488821]. Three xyloglucan 6-xylosyltransferase enzymes that catalyze the transfer of xylose from UDP-α-D-xylose onto β(1,4)-linked glucan chains have been reported from Arabidopsis thaliana [PMID 12032363, 16982611, 18557833]. Two of the enzymes (AT3G62720 and AT4G02500) were shown to preferentially add one xylose to unsubstituted glucans at the second position from the non-reducing end. When using cellohexaose (GGGGGG), the preferred substrate, the enzymes produced mostly GGXGGG, with GGXXGG also formed after long incubations with a high substrate ratio [PMID 16982611]. While the activity of the third enzyme, AT1G74380, has not been well characterized, it has been shown that a mutant lacking it shows a reduced xyloglucan content [PMID 18557833]. A xyloglucan galactosyltransferase (AT2G20370) that attaches an α-L-D-galactose residue specifically to the third xylose residue within the XXXG core structure has been reported from Arabidopsis [PMID 12837954]. Other galactosyltransferases may be necessary for galactosylation of other opsitions [PMID 15020758]. Finally, the Arabidopsis xyloglucan α-1,2-fucosyltransferase (AT2G03220) that attaches an α-L-fucose residue to the third xylose residue within the XXXG core structure has been identified and characterized [PMID 11854459].
